One subsystem of Path2Models BMID000000140319, a genome-scale metabolic model of Plasmodium falciparum (isolate 3D7): 1 reaction and 1 gene.
The model assigns no subsystems; reactions are grouped by the KEGG pathway of their KEGG reaction, so a group may be only a fragment of its pathway. Arrows are two-way because the pipeline did not curate directions.

1. Acetyl-CoA:carbon-dioxide ligase (ADP-forming), EC 6.4.1.2
   H(+) + malonyl-CoA(5-) + ADP + phosphate <-> acetyl-CoA(4-) + ATP + bicarbonate  (intracellular)
   Genes: PF14_0664

Subsystem: Tetracycline biosynthesis